Glutamate metabolism in Mycobacterium fallax DSM 44179
Subsystem of EMBL GEMs Mycobacterium fallax DSM 44179, a genome-scale metabolic model of Mycobacterium fallax DSM 44179. It holds 4 reactions and 5 genes.
The model file names no subsystems; reactions are grouped by the subsystem or pathway that their identifiers have in BiGG, VMH, KEGG or MetaCyc, so a group may be only a fragment of its pathway.

reaction | equation | compartment | EC | gene rule | PMID
GLUDC: Glutamate Decarboxylase | L-Glutamate + H+ -> 4-Aminobutanoate + CO2 | cytosol | 4.1.1.15 | WP_085092553.1 | -
GLUDxi: Glutamate dehydrogenase  NAD | L-Glutamate + H2O + NAD+ -> 2-Oxoglutarate + H+ + NADH + Ammonium | cytosol | 1.4.1.4 | WP_085100293.1 | -
GLUDy: Glutamate dehydrogenase (NADP) | L-Glutamate + H2O + NADP+ <-> 2-Oxoglutarate + H+ + NADPH + Ammonium | cytosol | 1.4.1.4 | WP_085092639.1 | -
GLUSy: Glutamate synthase (NADPH) | 2-Oxoglutarate + L-Glutamine + H+ + NADPH -> 2 L-Glutamate + NADP+ | cytosol | 1.4.1.13 | WP_085093946.1 and WP_085093948.1 | -

Genes: WP_085092553.1, WP_085100293.1, WP_085092639.1, WP_085093946.1, WP_085093948.1